A KEGG organism pathway
Organism: Bartonella heixiaziensis (Prokaryotes > Bacteria > Alphaproteobacteria > Bartonella)
The steps and any description are KEGG's general ones. This genome's genes are matched to them by orthology.
Only part of this genome's gene assignments is listed here.

[Reactions]
* D-Glucose 1-phosphate <=> UDP-glucose. UTP + D-Glucose 1-phosphate <=> Diphosphate + UDP-glucose (R00289, EC 2.7.7.9). Catalysed by UTP--glucose-1-phosphate uridylyltransferase: galU (ACRPOS_000315).
* N-Acetyl-alpha-D-glucosamine 1-phosphate => UDP-N-acetyl-alpha-D-glucosamine. UTP + N-Acetyl-alpha-D-glucosamine 1-phosphate <=> Diphosphate + UDP-N-acetyl-alpha-D-glucosamine (R00416, EC 2.7.7.23). Catalysed by bifunctional UDP-N-acetylglucosamine pyrophosphorylase / glucosamine-1-phosphate N-acetyltransferase: glmU (ACRPOS_004400).

This pathway is O-Antigen nucleotide sugar biosynthesis - Bartonella heixiaziensis.
KEGG pathway bhx00541
Class: Metabolism > Glycan biosynthesis and metabolism
